Mesorhizobium sp. NZP2077

Carbohydrate-active enzymes of this genome, by CAZy family (locus or protein name [GenBank protein]).
Taxonomy ID: 2483404
Lineage: cellular organisms; Bacteria; Pseudomonadati; Pseudomonadota; Alphaproteobacteria; Hyphomicrobiales; Phyllobacteriaceae; Mesorhizobium; unclassified Mesorhizobium
Glycoside Hydrolases (GH) in 46 proteins; GlycosylTransferases (GT) in 84 proteins; Carbohydrate Esterases (CE) in 4 proteins; Carbohydrate-Binding Modules (CBM) in 4 proteins

GH3 (1): EB232_19650 [QKC83527.1]
GH4 (2): EB232_33455 [QKC85792.1]; EB232_33430 [QKC86674.1]
GH5 (2): EB232_14875 [QKC82724.1]; EB232_06295 [QKC81305.1]
GH13 (2): EB232_01855 [QKC80562.1]; EB232_27535 [QKC84831.1]
GH15 (2): EB232_05225 [QKC81133.1]; HGP13_05125 [QKD14549.1]
GH16 (2): EB232_01165 [QKC80446.1]; EB232_12870 [QKC82399.1]
GH19 (1): EB232_18170 (fragment) [QKC83287.1]
GH23 (6): EB232_13060 [QKC86185.1]; EB232_34550 [QKC86773.1]; EB232_06715 [QKC81381.1]; EB232_26585 [QKC84679.1]; EB232_31785 [QKC85526.1]; EB232_16895 [QKC83058.1]
GH25 (4): EB232_28145 [QKC86547.1]; EB232_23620 [QKC84184.1]; EB232_16840 [QKC83048.1]; EB232_26570 [QKC84677.1]
GH26 (2): EB232_26105 [QKC84599.1]; HGP13_25810 [QKD18179.1]
GH102 (1): EB232_04065 [QKC80941.1]
GH103 (4): EB232_16835 [QKC83047.1]; EB232_04630 [QKC85991.1]; EB232_00275 [QKC85894.1]; EB232_09865 [QKC86114.1]
GH127 (2): EB232_14035 [QKC82585.1]; HGP13_13845 [QKD16082.1]
GH140 (2): EB232_30305 [QKC85284.1]; HGP13_30000 [QKD18923.1]
GH144 (1): EB232_01270 [QKC80463.1]
GH176 (2): EB232_21365 [QKC86377.1]; HGP13_21060 [QKD20168.1]
GHnc (4): EB232_10255 [QKC86125.1]; EB232_16545 [QKC82999.1]; EB232_22325 [QKC83966.1]; HGP13_22030 [QKD17502.1]
GT1 (4): EB232_05315 [QKC81146.1]; EB232_30545 [QKC85325.1]; EB232_05285 [QKC81142.1]; EB232_30555 [QKC85327.1]
GT2 (25): EB232_18870 [QKC86320.1]; EB232_30325 [QKC85288.1]; EB232_03195 [QKC80797.1]; EB232_01900 [QKC80568.1]; EB232_12975 [QKC82417.1]; EB232_10495 [QKC82011.1]; EB232_09630 [QKC86108.1]; EB232_03500 [QKC80848.1]; EB232_01115 [QKC80438.1]; EB232_01125 [QKC80440.1]; EB232_26100 [QKC84598.1]; EB232_01120 [QKC80439.1]; EB232_10490 [QKC82010.1]; EB232_24055 [QKC84258.1]; EB232_01150 [QKC80443.1]; EB232_04270 [QKC80976.1]; EB232_01175 [QKC85914.1]; EB232_33045 [QKC85721.1]; EB232_01895 [QKC80567.1]; EB232_03485 [QKC85963.1]; EB232_07925 [QKC81586.1]; EB232_33690 [QKC86685.1]; EB232_01890 [QKC85933.1]; EB232_12505 [QKC82336.1]; HGP13_03180 [QKD14195.1]
GT2+GT25 (2): EB232_30220 [QKC85269.1]; HGP13_29915 [QKD18909.1]
GT4 (16): EB232_27655 [QKC84850.1]; EB232_24405 [QKC84315.1]; EB232_30515 [QKC85320.1]; EB232_30335 [QKC86603.1]; EB232_30340 [QKC86604.1]; EB232_15635 [QKC82853.1]; EB232_12590 [QKC82353.1]; EB232_21360 [QKC83805.1]; EB232_27640 [QKC84849.1]; EB232_04545 [QKC81014.1]; EB232_30550 [QKC85326.1]; EB232_14880 [QKC82725.1]; EB232_14885 (fragment) [QKC86229.1]; EB232_25790 [QKC84551.1]; EB232_27645 (fragment) [QKC86532.1]; EB232_30345 [QKC85290.1]
GT4+GT2 (1): EB232_03205 [QKC80799.1]
GT5 (1): EB232_27550 (GlgA) [QKC84834.1]
GT9 (3): EB232_12935 (WaaF) [QKC82410.1]; EB232_12930 (WaaC) [QKC82409.1]; EB232_27795 [QKC84873.1]
GT19 (1): EB232_21615 [QKC83847.1]
GT20 (1): EB232_21370 [QKC83806.1]
GT21 (1): EB232_33765 [QKC85839.1]
GT25 (4): EB232_05125 [QKC81113.1]; EB232_14545 [QKC82671.1]; EB232_00925 [QKC80406.1]; EB232_00930 [QKC80407.1]
GT26 (1): EB232_33035 [QKC85719.1]
GT28 (1): EB232_16955 (MurG) [QKC83069.1]
GT30 (1): EB232_25220 [QKC84456.1]
GT32 (1): EB232_33660 [QKC85822.1]
GT32+GT62 (1): EB232_01285 [QKC80465.1]
GT35 (1): EB232_27565 [QKC84837.1]
GT51 (5): EB232_23195 [QKC84114.1]; EB232_16505 (PbpC) [QKC82991.1]; EB232_26940 [QKC84737.1]; EB232_06805 [QKC86044.1]; EB232_09030 [QKC81763.1]
GT84+GH189+GH94 (2): EB232_24990 [QKC84415.1]; HGP13_24690 [QKD17978.1]
GT119 (2): EB232_16950 (FtsW) [QKC83068.1]; HGP13_16730 (FtsW) [QKD16575.1]
GT121 (2): EB232_27620 [QKC84846.1]; HGP13_27320 [QKD18449.1]
GTnc (4): EB232_01280 [QKC80464.1]; EB232_28285 [QKC86552.1]; EB232_30350 [QKC85291.1]; EB232_01130 [QKC80441.1]
CE4 (2): EB232_01760 (PuuE) [QKC80544.1]; HGP13_33780 (NodB) [QKD19535.1]
CE9 (1): EB232_03360 (NagA) [QKC80825.1]
CE11 (1): EB232_16990 [QKC83076.1]
CBM48+GH13 (2): EB232_27560 (GlgB) [QKC84836.1]; EB232_27540 (GlgX) [QKC84832.1]
CBM50 (1): EB232_26340 [QKC84641.1]
CBM50+CBM50 (1): EB232_19695 [QKC83535.1]